Fatty acid beta-oxidation in Phototrophicus methaneseepsis

Class: Lipid metabolism. Proteins placed by automatic annotation (unreviewed entries).

Member: 3-hydroxyacyl-CoA dehydrogenase (EC 1.1.1.35). Genes: G4Y79_20145 (A0A7S8IDW8)
  a (3S)-3-hydroxyacyl-CoA + NAD(+) = a 3-oxoacyl-CoA + NADH + H(+) [RHEA:22432]
